KDO(2)-lipid A biosynthesis in Aquabacterium soli

Class: Glycolipid biosynthesis. Proteins placed by automatic annotation (unreviewed entries).

Other members. Genes: acpP (EIP75_12320, A0A426VBF9)
